# RNA biosynthesis > RNA polymerase II-dependent transcription > transcription elongation > PAF1C transcription initiation and elongation complex > component VIP6/CTR9

Organism: Erigeron canadensis
Source: MapMan bin assignment (PLAZA 5.0)

Genes assigned to this bin (1):
- ECA232G2980

Identifier: 15.3.5.1.4
Parent bin: RNA biosynthesis > RNA polymerase II-dependent transcription > transcription elongation > PAF1C transcription initiation and elongation complex
